Organism: Piedraia hortae CBS 480.64. Proteins placed by automatic annotation (unreviewed entries).

Sub-pathway: all-trans-phytoene from geranylgeranyl diphosphate
Step 1 of 1: 15-cis-phytoene synthase (EC 2.5.1.32); lycopene beta-cyclase (EC 5.5.1.19). Genes: K470DRAFT_276126 (A0A6A7C280)
  2 (2E,6E,10E)-geranylgeranyl diphosphate = 15-cis-phytoene + 2 diphosphate [RHEA:34475]
  gamma-carotene = all-trans-beta-carotene [RHEA:32239]
  all-trans-lycopene = gamma-carotene [RHEA:32219]

Pathway: phytoene biosynthesis (carotenoid biosynthesis) in Piedraia hortae CBS 480.64.
